Gluconeogenesis in Ligilactobacillus salitolerans

Class: Carbohydrate biosynthesis. Proteins placed by automatic annotation (unreviewed entries).

Member: fructose-bisphosphatase (EC 3.1.3.11). Genes: fbp (LFYK43_01090, A0A401IQ60)
  beta-D-fructose 1,6-bisphosphate + H2O = beta-D-fructose 6-phosphate + phosphate [RHEA:11064]
Member: pyruvate, water dikinase (EC 2.7.9.2). Genes: ppsA (LFYK43_11700, A0A401IT53)
  pyruvate + ATP + H2O = phosphoenolpyruvate + AMP + phosphate + 2 H(+) [RHEA:11364]
Member: glucose-6-phosphate isomerase (EC 5.3.1.9). Genes: pgi (LFYK43_15700, A0A401IU99)
  alpha-D-glucose 6-phosphate = beta-D-fructose 6-phosphate [RHEA:11816]
Member: triose-phosphate isomerase (EC 5.3.1.1). Genes: tpiA (LFYK43_18710, A0A401IV55)
  D-glyceraldehyde 3-phosphate = dihydroxyacetone phosphate [RHEA:18585]
Member: L-serine ammonia-lyase (EC 4.3.1.17). Genes: sdaA (LFYK43_18610, A0A401IV44)
  L-serine = pyruvate + NH4(+) [RHEA:19169]
